L-phenylalanine biosynthesis in Allosphingosinicella ginsenosidimutans

Class: Amino-acid biosynthesis. Proteins placed by automatic annotation (unreviewed entries).

Sub-pathway: phenylpyruvate from prephenate
Step 1 of 1: prephenate dehydratase (EC 4.2.1.51). Genes: FRZ32_00205 (A0A5C6TPM2)
  prephenate + H(+) = 3-phenylpyruvate + CO2 + H2O [RHEA:21648]
